Biotin metabolism in Acinetobacter baumannii LAC 4
Subsystem of AGORA2 Acinetobacter baumannii LAC 4, a genome-scale metabolic model of Acinetobacter baumannii LAC 4, version 2.01. It holds 5 reactions and 7 genes.

1. 8-amino-7-oxononanoate synthase (AOXSr), EC 2.3.1.47
   L-alanine + H+ + Pimeloyl-CoA <-> 8-Amino-7-oxononanoate + CO2 + CoA  (cytosol)
   Genes: RR41_RS15230

2. adenosylmethionine-8-amino-7-oxononanoate transaminase (AMAOTr), EC 2.6.1.62
   8-Amino-7-oxononanoate + S-Adenosyl-L-methionine <-> S-Adenosyl-4-methylthio-2-oxobutanoate + 7,8-Diaminononanoate  (cytosol)
   Genes: RR41_RS15235

3. dethiobiotin synthase (DBTS), EC 6.3.3.3
   ATP + CO2 + 7,8-Diaminononanoate -> ADP + Dethiobiotin + 3 H+ + phosphate  (cytosol)
   Genes: RR41_RS15220

4. Biotin synthase (BTS4), EC 2.8.1.6
   S-Adenosyl-L-methionine + Dethiobiotin + Sulfur -> Biotin + 5-Deoxyadenosine + H+ + L-methionine  (cytosol)
   Genes: RR41_RS11800

5. biotin-carboxyl-carrier-protein:carbon-dioxide ligase (ADP-forming) (BTNCLi)
   Holocarboxylase (biotin covalent bound to Lys residue of apoC) + ATP + Bicarbonate -> ADP + Carboxybiotin-carboxyl-carrier protein + H+ + phosphate  (cytosol)
   Genes: unknown gene and (RR41_RS07845 or RR41_RS10560) and (RR41_RS10560 or RR41_RS07850) and unknown gene

Genes: RR41_RS15235, RR41_RS15230, RR41_RS07845, RR41_RS10560, RR41_RS07850, RR41_RS11800, RR41_RS15220